Organism: Lotus japonicus
Source: MapMan bin assignment (PLAZA 5.0)

Genes assigned to this bin (4):
Lj4g0027811, Lj6g0001672, Lj6g0013812, Lj6g0027699

MapMan bin: Cell cycle organisation > mitosis and meiosis > sister chromatid separation > cohesin establishment > cohesin cofactor (WAPL)
Identifier: 13.3.4.3.1
Parent bin: Cell cycle organisation > mitosis and meiosis > sister chromatid separation > cohesin establishment
